One subsystem of Path2Models BMID000000142791, a genome-scale metabolic model of Natrinema sp. (strain J7-2): 6 reactions and 9 genes.
The model assigns no subsystems; reactions are grouped by the KEGG pathway of their KEGG reaction, so a group may be only a fragment of its pathway. Arrows are two-way because the pipeline did not curate directions.

- H(+) + beta-D-glucose 6-phosphate(2-) + ADP <=> ATP + D-glucopyranose in the intracellular. ATP:D-glucose 6-phosphotransferase (EC 2.7.1.1, 2.7.1.2), encoded by NJ7G_2413.
- H2O + 1D-myo-inositol 3-phosphate(2-) <=> myo-inositol + phosphate in the intracellular. 1D-myo-Inositol 3-phosphate phosphohydrolase (EC 3.1.3.25), encoded by NJ7G_0919.
- H(+) + dTDP-4-dehydro-6-deoxy-L-mannose(2-) + NADPH <=> NADP(+) + dTDP-6-deoxy-beta-L-mannose in the intracellular. dTDP-6-deoxy-L-talose:NADP+ 4-oxidoreductase (EC 1.1.1.133, 1.1.1.134), encoded by NJ7G_3920.
- dTDP-4-dehydro-6-deoxy-L-mannose(2-) <=> dTDP-4-dehydro-6-deoxy-alpha-D-glucose in the intracellular. dTDP-4-dehydro-6-deoxy-D-glucose 3,5-epimerase (EC 5.1.3.13), encoded by NJ7G_3918.
- H(+) + diphosphate(3-) + dTDP-alpha-D-glucose <=> H(+) + dTTP(3-) + alpha-D-glucose 1-phosphate(2-) in the intracellular. dTTP:alpha-D-glucose-1-phosphate thymidylyltransferase (EC 2.7.7.24, 2.7.7.33), encoded by NJ7G_1505 or NJ7G_1731 or NJ7G_3917 or NJ7G_4096.
- beta-D-glucose 6-phosphate(2-) <=> alpha-D-glucose 1-phosphate(2-) in the intracellular. alpha-D-Glucose 1-phosphate 1,6-phosphomutase (EC 5.4.2.2, 5.4.2.5), encoded by NJ7G_0552.

Genes: NJ7G_2413, NJ7G_0919, NJ7G_3920, NJ7G_3918, NJ7G_1505, NJ7G_1731, NJ7G_3917, NJ7G_4096, NJ7G_0552

Subsystem: Streptomycin biosynthesis